L-cysteine biosynthesis in Streptomyces ipomoeae 91-03

Class: Amino-acid biosynthesis. Proteins placed by automatic annotation (unreviewed entries).

Sub-pathway: L-cysteine from L-homocysteine and L-serine
Step 1 of 2: cystathionine beta-synthase (EC 4.2.1.22). Genes: STRIP9103_03745 (L1KPG0)
  L-homocysteine + L-serine = L,L-cystathionine + H2O [RHEA:10112]
